Asparagine biosynthesis in Paludibacter propionicigenes WB4

Genome GCF_000183135.1 (Bacteroidota); 2 of 2 orthologous groups present.

- AsnA, Asparagine synthetase A (COG2502; EC 6.3.1.1): PALPR_RS04240 (WP_013444379.1, 345 aa)
  L-aspartate + NH4(+) + ATP = L-asparagine + AMP + diphosphate + H(+)
- AsnB, Asparagine synthetase B (glutamine-hydrolyzing) (COG0367; EC 6.3.5.4): PALPR_RS05515 (WP_013444624.1, 553 aa)
  L-aspartate + L-glutamine + ATP + H2O = L-asparagine + L-glutamate + AMP + diphosphate + H(+)
